Lipid metabolism > lipid degradation > fatty acid degradation > glyoxylate cycle > isocitrate lyase
Brachypodium distachyon, MapMan bin assignment (PLAZA 5.0)

Identifier: 5.7.3.6.3
Parent bin: Lipid metabolism > lipid degradation > fatty acid degradation > glyoxylate cycle

Genes assigned to this bin (1):
- LOC100841104 (isocitrate lyase)
